A KEGG organism pathway
Organism: Larus michahellis (yellow-legged gull) (Eukaryotes > Animals > Birds > other Neoaves)
The steps and any description are KEGG's general ones. This genome's genes are matched to them by orthology.
Only part of this genome's gene assignments is listed here.

Interactions and regulation (reference wiring, genes placed by orthology)
- Key: -> activation, -| inhibition, => induced expression, =| repressed expression, --- binding, -+- dissociation, ..> indirect effect, -/- lost interaction, ... state change.
- Leukotriene B4/8(S)-HETE -> PPARA (phosphorylation)
- 9-cis-Retinoic acid -> RXRA/RXRB/RXRG (phosphorylation)
- the complex of PPARA + RXRA/RXRB/RXRG => HMGCS1/HMGCS2/141735433 [HMGCS]; APOA1; APOA2; APOC3; APOA5; PLTP; ME3/ME1; SCD5/SCD; 141742895 [FADS2]; CYP7A1; CYP8B1; NR1H3; DBI; SLC27A1/SLC27A4; LPL; ACSL1 group (ACSL1, ACSL5, ACSL3, ACSL4, ACSL6, ACSBG2, ACSBG1); EHHADH; ACAA1; SCP2; ACOX3/ACOX1/ACOX2; CPT1A/CPT1B; CPT2
- the complex of PPARD + RXRA/RXRB/RXRG => CPT1A/CPT1B; ACADL; LPL; ACOX3/ACOX1/ACOX2; ILK; PDPK1; UBB/UBC
- 9(S)-HODE/13(S)-HODE -> PPARG (phosphorylation)
- the complex of PPARG + RXRA/RXRB/RXRG => SCD5/SCD; NR1H3; CYP27A1; SLC27A1/SLC27A4; CD36; LPL; ACSL1 group; CPT1A/CPT1B; PLIN1; ADIPOQ; SORBS1; 141737958 [MMP1]; PCK2/PCK1; 141736275 [AQP7]; GK

Genes
- ME3 (141737570): malate dehydrogenase (oxaloacetate-decarboxylating)(NADP+) [K00029; EC 1.1.1.40]
- ME1 (141741191): malate dehydrogenase (oxaloacetate-decarboxylating)(NADP+) [K00029; EC 1.1.1.40]
- ACOX3 (141743408): acyl-CoA oxidase [K00232; EC 1.3.3.6]
- ACOX1 (141751291): acyl-CoA oxidase [K00232; EC 1.3.3.6]
- ACADL (141746037): long-chain-acyl-CoA dehydrogenase [K00255; EC 1.3.8.8]
- CYP27A1 (141746100): cholestanetriol 26-monooxygenase [K00488; EC 1.14.15.15]
- CYP7A1 (141738425): cholesterol 7alpha-monooxygenase [K00489; EC 1.14.14.23]
- SCD5 (141744015): stearoyl-CoA desaturase (Delta-9 desaturase) [K00507; EC 1.14.19.1]
- SCD (141744955): stearoyl-CoA desaturase (Delta-9 desaturase) [K00507; EC 1.14.19.1]
- GK (141749937): glycerol kinase [K00864; EC 2.7.1.30]
- LPL (141735932): lipoprotein lipase [K01059; EC 3.1.1.34]
- 141737958: matrix metalloproteinase-1 (interstitial collagenase) [K01388; EC 3.4.24.7]
- PCK2 (141735401): phosphoenolpyruvate carboxykinase (GTP) [K01596; EC 4.1.1.32]
- PCK1 (141750174): phosphoenolpyruvate carboxykinase (GTP) [K01596; EC 4.1.1.32]
- 141735433: hydroxymethylglutaryl-CoA synthase [K01641; EC 2.3.3.10]
- HMGCS1 (141736537): hydroxymethylglutaryl-CoA synthase [K01641; EC 2.3.3.10]
- HMGCS2 (141747280): hydroxymethylglutaryl-CoA synthase [K01641; EC 2.3.3.10]
- ACSL1 (141743632): long-chain-fatty-acid---CoA ligase [K01897; EC 6.2.1.3]
- ACSL5 (141744668): long-chain-fatty-acid---CoA ligase [K01897; EC 6.2.1.3]
- ACSL3 (141744698): long-chain-fatty-acid---CoA ligase [K01897; EC 6.2.1.3]
- ACSL4 (141748607): long-chain-fatty-acid---CoA ligase [K01897; EC 6.2.1.3]
- ACSL6 (141749659): long-chain-fatty-acid---CoA ligase [K01897; EC 6.2.1.3]
- PPARD (141733600): peroxisome proliferator-activated receptor delta [K04504]
- SORBS1 (141744483): sorbin and SH3 domain containing protein 1 [K06086]
- CD36 (141740857): (RefSeq) platelet glycoprotein 4 [K06259]
- ILK (141736959): integrin-linked kinase [K06272; EC 2.7.11.1]
- PDPK1 (141747199): (RefSeq) 3-phosphoinositide-dependent protein kinase 1 [K06276; EC 2.7.11.1]
- PPARA (141744387): peroxisome proliferator-activated receptor alpha [K07294]
- ADIPOQ (141745286): adiponectin [K07296]
- CYP8B1 (141738210): sterol 12-alpha-hydroxylase [K07431; EC 1.14.14.139]
- ACAA1 (141738588): acetyl-CoA acyltransferase 1 [K07513; EC 2.3.1.16]
- EHHADH (141745166): enoyl-CoA hydratase / 3-hydroxyacyl-CoA dehydrogenase / 3,2-trans-enoyl-CoA isomerase [K07514; EC 4.2.1.17, 1.1.1.35, 5.3.3.8]
- RXRA (141751536): retinoid X receptor alpha [K08524]
- RXRB (141735159): retinoid X receptor beta [K08525]
- RXRG (141747263): retinoid X receptor gamma [K08526]
- PPARG (141749423): peroxisome proliferator-activated receptor gamma [K08530]
- NR1H3 (141742360): liver X receptor alpha [K08536]
- SLC27A1 (141734889): solute carrier family 27 (fatty acid transporter), member 1/4 [K08745; EC 6.2.1.-]
- SLC27A4 (141751801): solute carrier family 27 (fatty acid transporter), member 1/4 [K08745; EC 6.2.1.-]
- SLC27A5 (141735048): solute carrier family 27 (fatty acid transporter), member 2 [K08746; EC 6.2.1.-, 6.2.1.3]
- SLC27A2 (141748201): solute carrier family 27 (fatty acid transporter), member 2 [K08746; EC 6.2.1.-, 6.2.1.3]
- FABP2 (141743687): fatty acid-binding protein 2, intestinal [K08751]
- 141739643: fatty acid-binding protein 5, epidermal [K08754]
- FABP6 (141750003): fatty acid-binding protein 6, ileal (gastrotropin) [K08755]
- APOA1 (141732304): apolipoprotein A-I [K08757]
- APOA2 (141734681): apolipoprotein A-II [K08758]
- APOC3 (141732305): apolipoprotein C-III [K08759]
- PLTP (141750326): phospholipid transfer protein [K08761]
- DBI (141746538): diazepam-binding inhibitor (GABA receptor modulator, acyl-CoA-binding protein) [K08762]
- SCP2 (141747092): sterol carrier protein 2 [K08764; EC 2.3.1.176]
- CPT1A (141742674): carnitine O-palmitoyltransferase 1, liver isoform [K08765; EC 2.3.1.21]
- CPT2 (141747173): carnitine O-palmitoyltransferase 2 [K08766; EC 2.3.1.21]
- PLIN1 (141748589): perilipin-1 [K08768]
- UBB (141746868): ubiquitin B/C [K08770]
- UBC (141750941): ubiquitin B/C [K08770]
- 141736275: aquaporin-7 [K08771]
- APOA5 (141732301): apolipoprotein A-V [K09025]
- ACOX2 (141749586): 3alpha,7alpha,12alpha-trihydroxy-5beta-cholestanoyl-CoA 24-hydroxylase [K10214; EC 1.17.99.3]
- 141742895: acyl-CoA 6-desaturase (Delta-6 desaturase) [K10226; EC 1.14.19.3]
- ACSBG2 (141734092): long-chain-fatty-acid---CoA ligase [K15013; EC 6.2.1.3]
- ACSBG1 (141748293): long-chain-fatty-acid---CoA ligase [K15013; EC 6.2.1.3]
- CPT1B (141738026): carnitine O-palmitoyltransferase 1, muscle isoform [K19523; EC 2.3.1.21]

This pathway is PPAR signaling pathway - Larus michahellis (yellow-legged gull).
KEGG pathway lmic03320
Class: Organismal Systems > Endocrine system
